A KEGG organism pathway
Organism: Acinetobacter equi (Prokaryotes > Bacteria > other Gammaproteobacteria > Acinetobacter)
Genes are placed on KEGG's reference pathway by orthology. The organism may not use every step.
Only part of this genome's gene assignments is listed here.

Interactions and regulation (reference wiring, genes placed by orthology):
* Sulfate/Thiosulfate is linked to the complex of AOY20_13700 [cysA] + cysW + AOY20_13690 [cysU] (relation type not given).
* Orthophosphate is linked to the complex of AOY20_08465 [pstB] + AOY20_08460 [pstA] (relation type not given).
* Capsular polysaccharide is linked to AOY20_03625 [kpsT] (relation type not given).
* Alkanesulfonate is linked to the complex of ssuB + AOY20_04250 [ssuA] (relation type not given).
* L-Glutamate/L-Aspartate is linked to the complex of artP + AOY20_00925 [gltJ] (relation type not given).
* Molybdate is linked to AOY20_09425 [modC] (relation type not given).
* Lipopolysaccharide is linked to the complex of AOY20_12695 [lptB] + AOY20_03020 [lptF] (relation type not given).
* D-Methionine is linked to AOY20_09855 [metI] (relation type not given).
* Phospholipid is linked to the complex of AOY20_02460 [mlaF] + AOY20_02445 [mlaC] (relation type not given).
* Zinc cation is linked to the complex of AOY20_03335 [znuC] + AOY20_03325 [znuA] (relation type not given).

Genes:
* AOY20_09425: hypothetical protein [K02017; EC 7.3.2.5]
* AOY20_08465: phosphate ABC transporter ATP-binding protein [K02036; EC 7.3.2.1]
* AOY20_08460: high frequency lysogenization protein HflD [K02038]
* AOY20_13700: sulfate ABC transporter ATP-binding protein [K02045; EC 7.3.2.3]
* AOY20_13690: sulfate transporter [K02046]
* cysW (AOY20_13695): sulfate/thiosulfate transport system permease protein [K02047]
* AOY20_02460: ABC transporter ATP-binding protein [K02065]
* AOY20_09855: methionine ABC transporter permease [K02072]
* AOY20_01565: macrolide transporter [K05685; EC 7.6.2.-]
* AOY20_12695: LPS export ABC transporter ATP-binding protein [K06861; EC 7.5.2.5]
* AOY20_03020: LPS export ABC transporter permease LptF [K07091]
* AOY20_02445: toluene tolerance protein [K07323]
* AOY20_03625: ABC transporter ATP-binding protein [K09689; EC 7.6.2.12]
* AOY20_03325: DNA repair protein [K09815]
* AOY20_03335: zinc ABC transporter ATP-binding protein [K09817; EC 7.2.2.20]
* AOY20_00925: amino acid ABC transporter permease [K10003]
* artP (AOY20_00935): arginine transporter ATP-binding subunit [K10004; EC 7.4.2.1]
* AOY20_10830: lipid transporter ATP-binding/permease [K11085; EC 7.5.2.6]
* AOY20_09515: ATP-binding protein [K12541]
* AOY20_09735: peptide ABC transporter permease [K13894]
* AOY20_04250: ABC transporter substrate-binding protein [K15553]
* ssuB (AOY20_04230): aliphatic sulfonate ABC transporter ATP-binding protein [K15555; EC 7.6.2.14]

This pathway is ABC transporters - Acinetobacter equi.
KEGG pathway aei02010
Class: Environmental Information Processing > Membrane transport
